Organism: Mus musculus (translated from human by orthology)

Regulation collected from pathway and interaction resources:
- Smad6 (SMAD family member 6) inhibits [this gene product] [SIGNOR; PMID 19561075]
- Smurf1 inhibits [this gene product] [SIGNOR; PMID 19561075]
- Rbpj (Recombining binding protein suppressor of hairless) induces transcription of [this gene product] [TFactS; PMID 15864811]
- Binding partners, no direction known: Hsfy2 [HuRI, IntAct; PMID 24722188, 25416956, 32296183]; Rbpms [HuRI, IntAct; PMID 24722188, 32296183]; Tox4 [HuRI, IntAct; PMID 24722188, 25416956, 32296183]

Target: Tbx6
Identifier: P70327
Protein name: T-box transcription factor TBX6